Pathway: Purine metabolism - Rhizobium indigoferae
KEGG pathway rif00230
Organism: Rhizobium indigoferae (Prokaryotes > Bacteria > Alphaproteobacteria > Rhizobium)
The steps and any description are KEGG's general ones. This genome's genes are matched to them by orthology.
Only part of this genome's gene assignments is listed here.
Class: Metabolism > Nucleotide metabolism

De novo purine biosynthesis, PRPP + glutamine => IMP (module M00048, complete in this genome):
1) 5-Phospho-alpha-D-ribose 1-diphosphate + L-Glutamine => 5-Phosphoribosylamine. 5-Phosphoribosylamine + Diphosphate + L-Glutamate <=> L-Glutamine + 5-Phospho-alpha-D-ribose 1-diphosphate + H2O (R01072, EC 2.4.2.14). Catalysed by amidophosphoribosyltransferase: purF (U5G49_001222).
2) 5-Phosphoribosylamine => 5'-Phosphoribosylglycinamide. ATP + 5-Phosphoribosylamine + Glycine <=> ADP + Orthophosphate + 5'-Phosphoribosylglycinamide (R04144, EC 6.3.4.13). Catalysed by phosphoribosylamine---glycine ligase: purD (U5G49_000574).
3) 5'-Phosphoribosylglycinamide => 5'-Phosphoribosyl-N-formylglycinamide. 10-Formyltetrahydrofolate + 5'-Phosphoribosylglycinamide <=> Tetrahydrofolate + 5'-Phosphoribosyl-N-formylglycinamide (R04325, EC 2.1.2.2). Catalysed by phosphoribosylglycinamide formyltransferase 1: purN (U5G49_001282).
4) 5'-Phosphoribosyl-N-formylglycinamide => 2-(Formamido)-N1-(5'-phosphoribosyl)acetamidine. ATP + 5'-Phosphoribosyl-N-formylglycinamide + L-Glutamine + H2O <=> ADP + Orthophosphate + 2-(Formamido)-N1-(5'-phosphoribosyl)acetamidine + L-Glutamate (R04463, EC 6.3.5.3). Catalysed by phosphoribosylformylglycinamidine synthase subunit PurS: purS (U5G49_002156); phosphoribosylformylglycinamidine synthase subunit PurQ / glutaminase: purQ (U5G49_002158); phosphoribosylformylglycinamidine synthase subunit PurL: purL (U5G49_002163).
5) 2-(Formamido)-N1-(5'-phosphoribosyl)acetamidine => Aminoimidazole ribotide. ATP + 2-(Formamido)-N1-(5'-phosphoribosyl)acetamidine <=> ADP + Orthophosphate + Aminoimidazole ribotide (R04208, EC 6.3.3.1). Catalysed by phosphoribosylformylglycinamidine cyclo-ligase: purM (U5G49_001283).
6) Aminoimidazole ribotide => 5-Carboxyamino-1-(5-phospho-D-ribosyl)imidazole. ATP + Aminoimidazole ribotide + HCO3- <=> ADP + Orthophosphate + 5-Carboxyamino-1-(5-phospho-D-ribosyl)imidazole (R07404, EC 6.3.4.18). Catalysed by 5-(carboxyamino)imidazole ribonucleotide synthase: U5G49_003660.
7) 5-Carboxyamino-1-(5-phospho-D-ribosyl)imidazole <=> 1-(5-Phospho-D-ribosyl)-5-amino-4-imidazolecarboxylate (R07405, EC 5.4.99.18). Catalysed by 5-(carboxyamino)imidazole ribonucleotide mutase: purE (U5G49_003659).
8) 1-(5-Phospho-D-ribosyl)-5-amino-4-imidazolecarboxylate <=> 1-(5'-Phosphoribosyl)-5-amino-4-(N-succinocarboxamide)-imidazole. ATP + 1-(5-Phospho-D-ribosyl)-5-amino-4-imidazolecarboxylate + L-Aspartate <=> ADP + Orthophosphate + 1-(5'-Phosphoribosyl)-5-amino-4-(N-succinocarboxamide)-imidazole (R04591, EC 6.3.2.6). Catalysed by phosphoribosylaminoimidazole-succinocarboxamide synthase: U5G49_002155, U5G49_003522.
9) 1-(5'-Phosphoribosyl)-5-amino-4-(N-succinocarboxamide)-imidazole <=> 1-(5'-Phosphoribosyl)-5-amino-4-imidazolecarboxamide. 1-(5'-Phosphoribosyl)-5-amino-4-(N-succinocarboxamide)-imidazole <=> Fumarate + 1-(5'-Phosphoribosyl)-5-amino-4-imidazolecarboxamide (R04559, EC 4.3.2.2). Catalysed by adenylosuccinate lyase: purB (U5G49_002150).
10) 1-(5'-Phosphoribosyl)-5-amino-4-imidazolecarboxamide => 1-(5'-Phosphoribosyl)-5-formamido-4-imidazolecarboxamide. 10-Formyltetrahydrofolate + 1-(5'-Phosphoribosyl)-5-amino-4-imidazolecarboxamide <=> Tetrahydrofolate + 1-(5'-Phosphoribosyl)-5-formamido-4-imidazolecarboxamide (R04560, EC 2.1.2.3). Catalysed by phosphoribosylaminoimidazolecarboxamide formyltransferase / IMP cyclohydrolase: purH (U5G49_004363).
11) 1-(5'-Phosphoribosyl)-5-formamido-4-imidazolecarboxamide <=> IMP. IMP + H2O <=> 1-(5'-Phosphoribosyl)-5-formamido-4-imidazolecarboxamide (R01127, EC 3.5.4.10). Catalysed by phosphoribosylaminoimidazolecarboxamide formyltransferase / IMP cyclohydrolase: purH.

Adenine ribonucleotide degradation, AMP => Urate (module M00958, complete in this genome):
1) AMP => IMP. Reaction R00181.
2) IMP => Inosine. IMP + H2O <=> Inosine + Orthophosphate (R01126, EC 3.1.3.5). Catalysed by 5'/3'-nucleotidase: surE (U5G49_001660); 5'-nucleotidase / UDP-sugar diphosphatase: U5G49_003691.
3) From the substrate of step 1: AMP => Adenosine. AMP + H2O <=> Adenosine + Orthophosphate (R00183, EC 3.1.3.5). Catalysed by 5'/3'-nucleotidase: surE; 5'-nucleotidase / UDP-sugar diphosphatase: U5G49_003691.
4) Adenosine => Inosine. Adenosine + H2O <=> Inosine + Ammonia (R01560, EC 3.5.4.4). Catalysed by adenosine deaminase: U5G49_004596; purine-nucleoside/S-methyl-5'-thioadenosine phosphorylase / adenosine deaminase: pgeF (U5G49_003129).
5) Inosine <=> Hypoxanthine. Inosine + Orthophosphate <=> Hypoxanthine + alpha-D-Ribose 1-phosphate (R01863, EC 2.4.2.1). Catalysed by purine-nucleoside phosphorylase: U5G49_004591; purine-nucleoside/S-methyl-5'-thioadenosine phosphorylase / adenosine deaminase: pgeF.
6) Hypoxanthine => Xanthine. Hypoxanthine + NAD+ + H2O <=> Xanthine + NADH + H+ (R01768, EC 1.17.1.4). Catalysed by xanthine dehydrogenase YagR molybdenum-binding subunit: paoC (U5G49_002805); xanthine dehydrogenase YagS FAD-binding subunit: U5G49_002806; xanthine dehydrogenase small subunit: xdhA (U5G49_003233); xanthine dehydrogenase large subunit: xdhB (U5G49_003234); xanthine dehydrogenase YagT iron-sulfur-binding subunit: paoA (U5G49_002807).
7) Xanthine => Urate. Xanthine + NAD+ + H2O <=> Urate + NADH + H+ (R02103, EC 1.17.1.4). Catalysed by xanthine dehydrogenase YagR molybdenum-binding subunit: paoC; xanthine dehydrogenase YagS FAD-binding subunit: U5G49_002806; xanthine dehydrogenase small subunit: xdhA; xanthine dehydrogenase large subunit: xdhB; xanthine dehydrogenase YagT iron-sulfur-binding subunit: paoA.

Guanine ribonucleotide biosynthesis, IMP => GDP,GTP (module M00050, complete in this genome):
1) IMP => Xanthosine 5'-phosphate. IMP + NAD+ + H2O <=> Xanthosine 5'-phosphate + NADH + H+ (R01130, EC 1.1.1.205). Catalysed by IMP dehydrogenase: guaB (U5G49_000472).
2) Xanthosine 5'-phosphate => GMP. ATP + Xanthosine 5'-phosphate + Ammonia <=> AMP + Diphosphate + GMP (R01230, EC 6.3.5.2). Catalysed by GMP synthase (glutamine-hydrolysing): U5G49_004135, U5G49_004633, guaA (U5G49_004691). Alternatively: ATP + Xanthosine 5'-phosphate + L-Glutamine + H2O <=> AMP + Diphosphate + GMP + L-Glutamate (R01231, EC 6.3.5.2). Catalysed by GMP synthase (glutamine-hydrolysing): U5G49_004135, U5G49_004633, guaA.
3) GMP <=> GDP. ATP + GMP <=> ADP + GDP (R00332, EC 2.7.4.8). Catalysed by guanylate kinase: gmk (U5G49_001242).
4) GDP <=> GTP. ATP + GDP <=> ADP + GTP (R00330, EC 2.7.4.6). Catalysed by nucleoside-diphosphate kinase: ndk (U5G49_001267).

Adenine ribonucleotide biosynthesis, IMP => ADP,ATP (module M00049, complete in this genome):
1) IMP => N6-(1,2-Dicarboxyethyl)-AMP. GTP + IMP + L-Aspartate <=> GDP + Orthophosphate + N6-(1,2-Dicarboxyethyl)-AMP (R01135, EC 6.3.4.4). Catalysed by adenylosuccinate synthase: U5G49_003442, U5G49_004147.
2) N6-(1,2-Dicarboxyethyl)-AMP => AMP. N6-(1,2-Dicarboxyethyl)-AMP <=> Fumarate + AMP (R01083, EC 4.3.2.2). Catalysed by adenylosuccinate lyase: purB.
3) AMP <=> ADP. ATP + AMP <=> 2 ADP (R00127, EC 2.7.4.3). Catalysed by adenylate kinase: U5G49_001492.
4) ADP <=> ATP. ATP + NDP <=> ADP + Nucleoside triphosphate (R00331, EC 2.7.4.6). Catalysed by nucleoside-diphosphate kinase: ndk.

Deoxyribonucleotide biosynthesis, ADP/GDP/CDP/UDP => dATP/dGTP/dCTP/dUTP (module M00053, complete in this genome):
1) ADP => dADP. dADP + Thioredoxin disulfide + H2O <=> Thioredoxin + ADP (R02017, EC 1.17.4.1). Catalysed by ribonucleoside-diphosphate reductase alpha chain: U5G49_001560, nrdE (U5G49_003881); ribonucleoside-diphosphate reductase beta chain: nrdF (U5G49_003880).
2) dADP <=> dATP. ATP + dADP <=> ADP + dATP (R01137, EC 2.7.4.6). Catalysed by nucleoside-diphosphate kinase: ndk.
3) New starting compound: GDP => dGDP. dGDP + Thioredoxin disulfide + H2O <=> GDP + Thioredoxin (R02019, EC 1.17.4.1). Catalysed by ribonucleoside-diphosphate reductase alpha chain: U5G49_001560, nrdE; ribonucleoside-diphosphate reductase beta chain: nrdF.
4) dGDP <=> dGTP. ATP + dGDP <=> ADP + dGTP (R01857, EC 2.7.4.6). Catalysed by nucleoside-diphosphate kinase: ndk.
5) New starting compound: CDP => dCDP. dCDP + Thioredoxin disulfide + H2O <=> Thioredoxin + CDP (R02024, EC 1.17.4.1). Catalysed by ribonucleoside-diphosphate reductase alpha chain: U5G49_001560, nrdE; ribonucleoside-diphosphate reductase beta chain: nrdF.
6) dCDP => dCTP. ATP + dCDP <=> ADP + dCTP (R02326, EC 2.7.4.6). Catalysed by nucleoside-diphosphate kinase: ndk.
7) New starting compound: UDP => dUDP. dUDP + Thioredoxin disulfide + H2O <=> Thioredoxin + UDP (R02018, EC 1.17.4.1). Catalysed by ribonucleoside-diphosphate reductase alpha chain: U5G49_001560, nrdE; ribonucleoside-diphosphate reductase beta chain: nrdF.
8) dUDP => dUTP. ATP + dUDP <=> ADP + dUTP (R02331, EC 2.7.4.6). Catalysed by nucleoside-diphosphate kinase: ndk.

Guanine ribonucleotide degradation, GMP => Urate (module M00959, complete in this genome):
1) GMP => Guanosine. GMP + H2O <=> Guanosine + Orthophosphate (R01227, EC 3.1.3.5). Catalysed by 5'/3'-nucleotidase: surE; 5'-nucleotidase / UDP-sugar diphosphatase: U5G49_003691.
2) Guanosine <=> Guanine. Guanosine + Orthophosphate <=> Guanine + alpha-D-Ribose 1-phosphate (R02147, EC 2.4.2.1). Catalysed by purine-nucleoside phosphorylase: U5G49_004591; purine-nucleoside/S-methyl-5'-thioadenosine phosphorylase / adenosine deaminase: pgeF.
3) Guanine => Xanthine. Guanine + H2O <=> Xanthine + Ammonia (R01676, EC 3.5.4.3). Catalysed by guanine deaminase: guaD (U5G49_003241).
4) Xanthine => Urate. Reaction R02103 (paoC, U5G49_002806, xdhA, xdhB, paoA), as in step 7 of module M00958.

Purine degradation, xanthine => urea (module M00546, partly present):
1) Xanthine => Urate. Reaction R02103 (paoC, U5G49_002806, xdhA, xdhB, paoA), as in step 7 of module M00958.
2) Urate => 5-Hydroxyisourate. Urate + NADH + H+ + Oxygen <=> 5-Hydroxyisourate + NAD+ + H2O (R09514, EC 1.14.13.113). Catalysed by FAD-dependent urate hydroxylase: U5G49_000655.
3) 5-Hydroxyisourate => 5-Hydroxy-2-oxo-4-ureido-2,5-dihydro-1H-imidazole-5-carboxylate. 5-Hydroxyisourate + H2O <=> 5-Hydroxy-2-oxo-4-ureido-2,5-dihydro-1H-imidazole-5-carboxylate (R06601, EC 3.5.2.17). Catalysed by 5-hydroxyisourate hydrolase: uraH (U5G49_003251).
4) 5-Hydroxy-2-oxo-4-ureido-2,5-dihydro-1H-imidazole-5-carboxylate => (S)-Allantoin. Reaction R06604.
5) (S)-Allantoin <=> Allantoate. (S)-Allantoin + H2O <=> Allantoate (R02425, EC 3.5.2.5). Catalysed by allantoinase: U5G49_004763; allantoinase: puuE (U5G49_003255).
6) Allantoate <=> Urea. Reaction R02422.

Further reactions:
* D-Ribose 5-phosphate => 5-Phospho-alpha-D-ribose 1-diphosphate. ATP + D-Ribose 5-phosphate <=> AMP + 5-Phospho-alpha-D-ribose 1-diphosphate (R01049, EC 2.7.6.1). Catalysed by ribose-phosphate pyrophosphokinase: U5G49_003132.
* 1-(5'-Phosphoribosyl)-5-amino-4-imidazolecarboxamide <=> 5-Amino-4-imidazolecarboxyamide. 1-(5'-Phosphoribosyl)-5-amino-4-imidazolecarboxamide + Diphosphate <=> 5-Amino-4-imidazolecarboxyamide + 5-Phospho-alpha-D-ribose 1-diphosphate (R04378, EC 2.4.2.7). Catalysed by adenine phosphoribosyltransferase: U5G49_003144.
* AMP => Adenine. AMP + H2O <=> Adenine + D-Ribose 5-phosphate (R00182, EC 3.2.2.4). Catalysed by AMP nucleosidase: U5G49_001145.
* Adenine => Hypoxanthine. Adenine + H2O <=> Hypoxanthine + Ammonia (R01244, EC 3.5.4.2). Catalysed by adenine deaminase: U5G49_001624, ade (U5G49_003205), U5G49_003529.
* Hypoxanthine => IMP. IMP + Diphosphate <=> Hypoxanthine + 5-Phospho-alpha-D-ribose 1-diphosphate (R01132, EC 2.4.2.8). Catalysed by hypoxanthine phosphoribosyltransferase: hpt (U5G49_003983).
* Adenine <=> Deoxyadenosine. Deoxyadenosine + Orthophosphate <=> Adenine + 2-Deoxy-D-ribose 1-phosphate (R02557, EC 2.4.2.1). Catalysed by purine-nucleoside phosphorylase: U5G49_004591.
* dAMP <=> dADP. ATP + dAMP <=> ADP + dADP (R01547, EC 2.7.4.3). Catalysed by adenylate kinase: U5G49_001492.
* dAMP <=> Deoxyadenosine. dAMP + H2O <=> Deoxyadenosine + Orthophosphate (R02088, EC 3.1.3.5, 3.1.3.89). Catalysed by 5'/3'-nucleotidase: surE; 5'-nucleotidase: U5G49_001195; 5'-nucleotidase / UDP-sugar diphosphatase: U5G49_003691.
* Deoxyadenosine => Deoxyinosine. Deoxyadenosine + H2O <=> Deoxyinosine + Ammonia (R02556, EC 3.5.4.4). Catalysed by adenosine deaminase: U5G49_004596.
* Deoxyinosine <=> Hypoxanthine. Deoxyinosine + Orthophosphate <=> Hypoxanthine + 2-Deoxy-D-ribose 1-phosphate (R02748, EC 2.4.2.1). Catalysed by purine-nucleoside phosphorylase: U5G49_004591.
* AMP <=> Adenine. AMP + Diphosphate <=> Adenine + 5-Phospho-alpha-D-ribose 1-diphosphate (R00190, EC 2.4.2.7). Catalysed by adenine phosphoribosyltransferase: U5G49_003144.
* Adenosine <=> Adenine. Adenosine + Orthophosphate <=> Adenine + alpha-D-Ribose 1-phosphate (R01561, EC 2.4.2.1). Catalysed by purine-nucleoside phosphorylase: U5G49_004591; purine-nucleoside/S-methyl-5'-thioadenosine phosphorylase / adenosine deaminase: pgeF.
* Xanthine => Xanthosine 5'-phosphate. Xanthosine 5'-phosphate + Diphosphate <=> Xanthine + 5-Phospho-alpha-D-ribose 1-diphosphate (R02142, EC 2.4.2.22, 2.4.2.8). Catalysed by hypoxanthine phosphoribosyltransferase: hpt; xanthine phosphoribosyltransferase: gpt (U5G49_001563).
* Xanthosine 5'-phosphate => Xanthosine. Xanthosine 5'-phosphate + H2O <=> Xanthosine + Orthophosphate (R02719, EC 3.1.3.5). Catalysed by 5'/3'-nucleotidase: surE; 5'-nucleotidase / UDP-sugar diphosphatase: U5G49_003691.
* Xanthosine <=> Xanthine. Xanthosine + Orthophosphate <=> Xanthine + alpha-D-Ribose 1-phosphate (R02297, EC 2.4.2.1). Catalysed by purine-nucleoside phosphorylase: U5G49_004591.
* (S)-Allantoin <=> (R)(-)-Allantoin (R03925, EC 5.1.99.3). Catalysed by allantoin racemase: U5G49_003017.
* (S)-Ureidoglycolate <=> Urea + Glyoxylate. (S)-Ureidoglycolate <=> Glyoxylate + Urea (R00776, EC 4.3.2.3). Catalysed by ureidoglycolate lyase: U5G49_003252.
* Urea => HCO3- + Ammonia. Urea + 2 H2O <=> HCO3- + 2 Ammonia (R13420, EC 3.5.1.5). Catalysed by urease subunit alpha: ureC (U5G49_003403); urease subunit beta: U5G49_003406; urease subunit gamma: U5G49_003408.
* ATP => AMP. ATP + H2O <=> AMP + Diphosphate (R00087, EC 3.6.1.9). Catalysed by nucleoside triphosphate diphosphatase: mazG (U5G49_001842).
* ATP => 3',5'-Cyclic AMP. ATP <=> 3',5'-Cyclic AMP + Diphosphate (R00089, EC 4.6.1.1). Catalysed by adenylate cyclase: U5G49_000752, U5G49_000808, U5G49_000976, U5G49_001289, U5G49_001991, U5G49_002047, U5G49_002385, U5G49_002491, U5G49_002492, U5G49_002686, U5G49_002700, U5G49_002799, U5G49_002917, U5G49_003292, U5G49_003727, U5G49_003748, U5G49_003749, U5G49_003858, U5G49_003879.
* Guanine => GMP. GMP + Diphosphate <=> Guanine + 5-Phospho-alpha-D-ribose 1-diphosphate (R01229, EC 2.4.2.22, 2.4.2.8). Catalysed by hypoxanthine phosphoribosyltransferase: hpt; xanthine phosphoribosyltransferase: gpt.
* dGTP => dGMP. dGTP + H2O <=> dGMP + Diphosphate (R01855, EC 3.6.1.-). Catalysed by XTP/dITP diphosphohydrolase: rdgB (U5G49_000004).
* dGMP <=> Deoxyguanosine. dGMP + H2O <=> Deoxyguanosine + Orthophosphate (R01968, EC 3.1.3.5, 3.1.3.89). Catalysed by 5'/3'-nucleotidase: surE; 5'-nucleotidase: U5G49_001195; 5'-nucleotidase / UDP-sugar diphosphatase: U5G49_003691.
* dGMP <=> dGDP. ATP + dGMP <=> ADP + dGDP (R02090, EC 2.7.4.8). Catalysed by guanylate kinase: gmk.
* N6-Succino-2-amino-2'-deoxyadenylate => dZMP. N6-Succino-2-amino-2'-deoxyadenylate <=> dZMP + Fumarate (R12851, EC 4.3.2.2). Catalysed by adenylosuccinate lyase: purB.
* dZMP => dZDP. dZMP + ATP <=> dZDP + ADP (R12852, EC 2.7.4.8). Catalysed by guanylate kinase: gmk.
* dZDP => dZTP. dZDP + ATP <=> dZTP + ADP (R12853, EC 2.7.4.6). Catalysed by nucleoside-diphosphate kinase: ndk.
* Deoxyguanosine <=> Guanine. Deoxyguanosine + Orthophosphate <=> Guanine + 2-Deoxy-D-ribose 1-phosphate (R01969, EC 2.4.2.1). Catalysed by purine-nucleoside phosphorylase: U5G49_004591.
* dGTP => Deoxyguanosine. dGTP + H2O <=> Deoxyguanosine + Triphosphate (R01856, EC 3.1.5.1). Catalysed by dGTPase: U5G49_001650.
* GTP => GMP. GTP + H2O <=> GMP + Diphosphate (R00426, EC 3.6.1.9). Catalysed by nucleoside triphosphate diphosphatase: mazG.
* GTP => Guanosine 3'-diphosphate 5'-triphosphate. ATP + GTP <=> AMP + Guanosine 3'-diphosphate 5'-triphosphate (R00429, EC 2.7.6.5). Catalysed by GTP diphosphokinase / guanosine-3',5'-bis(diphosphate) 3'-diphosphatase: U5G49_001177.
* Guanosine 3'-diphosphate 5'-triphosphate <=> Guanosine 3',5'-bis(diphosphate). Guanosine 3'-diphosphate 5'-triphosphate + H2O <=> Guanosine 3',5'-bis(diphosphate) + Orthophosphate (R03409, EC 3.6.1.11, 3.6.1.40). Catalysed by exopolyphosphatase / guanosine-5'-triphosphate,3'-diphosphate pyrophosphatase: U5G49_000466, ppx (U5G49_001287).
* Guanosine 3',5'-bis(diphosphate) <=> GDP. Guanosine 3',5'-bis(diphosphate) + H2O <=> GDP + Diphosphate (R00336, EC 3.1.7.2). Catalysed by GTP diphosphokinase / guanosine-3',5'-bis(diphosphate) 3'-diphosphatase: U5G49_001177.
* GTP => 3',5'-Cyclic GMP. GTP <=> 3',5'-Cyclic GMP + Diphosphate (R00434, EC 4.6.1.1). Catalysed by adenylate cyclase: U5G49_000752, U5G49_000808, U5G49_000976, U5G49_001289, U5G49_001991, U5G49_002047, U5G49_002385, U5G49_002491, U5G49_002492, U5G49_002686, U5G49_002700, U5G49_002799, U5G49_002917, U5G49_003292, U5G49_003727, U5G49_003748, U5G49_003749, U5G49_003858, U5G49_003879.
* IDP <=> ITP. ATP + IDP <=> ADP + ITP (R00722, EC 2.7.4.6). Catalysed by nucleoside-diphosphate kinase: ndk.
* ITP => IMP. ITP + H2O <=> IMP + Diphosphate (R00720, EC 3.6.1.66). Catalysed by XTP/dITP diphosphohydrolase: rdgB; nucleoside triphosphate diphosphatase: mazG.
* alpha-D-Ribose 1-phosphate <=> D-Ribose 5-phosphate (R01057, EC 5.4.2.2, 5.4.2.7). Catalysed by phosphoglucomutase: U5G49_003738; phosphopentomutase: U5G49_004597.
* XTP => Xanthosine 5'-phosphate. XTP + H2O <=> Xanthosine 5'-phosphate + Diphosphate (R02720, EC 3.6.1.66). Catalysed by XTP/dITP diphosphohydrolase: rdgB.
* dIDP <=> dITP. ATP + dIDP <=> ADP + dITP (R03530, EC 2.7.4.6). Catalysed by nucleoside-diphosphate kinase: ndk.
* dITP => 2'-Deoxyinosine 5'-phosphate. dITP + H2O <=> 2'-Deoxyinosine 5'-phosphate + Diphosphate (R03531, EC 3.6.1.66). Catalysed by XTP/dITP diphosphohydrolase: rdgB.
* 2',3'-Cyclic AMP => 3'-AMP. 2',3'-Cyclic AMP + H2O <=> 3'-AMP (R03537, EC 3.1.4.16). Catalysed by 2',3'-cyclic-nucleotide 2'-phosphodiesterase / 3'-nucleotidase: U5G49_001576; 2',3'-cyclic-nucleotide 2'-phosphodiesterase: U5G49_003592.
* 3'-AMP => Adenosine. 3'-AMP + H2O <=> Adenosine + Orthophosphate (R01562, EC 3.1.3.6). Catalysed by 2',3'-cyclic-nucleotide 2'-phosphodiesterase / 3'-nucleotidase: U5G49_001576; 5'/3'-nucleotidase: surE.
* 2',3'-Cyclic GMP => Guanosine 3'-phosphate. 2',3'-Cyclic GMP + H2O <=> Guanosine 3'-phosphate (R05135, EC 3.1.4.16). Catalysed by 2',3'-cyclic-nucleotide 2'-phosphodiesterase / 3'-nucleotidase: U5G49_001576; 2',3'-cyclic-nucleotide 2'-phosphodiesterase: U5G49_003592.
* Guanosine 3'-phosphate => Guanosine. Guanosine 3'-phosphate + H2O <=> Guanosine + Orthophosphate (R02148, EC 3.1.3.6). Catalysed by 2',3'-cyclic-nucleotide 2'-phosphodiesterase / 3'-nucleotidase: U5G49_001576; 5'/3'-nucleotidase: surE.
* Sulfate => Adenylyl sulfate. ATP + Sulfate <=> Diphosphate + Adenylyl sulfate (R00529, EC 2.7.7.4). Catalysed by sulfate adenylyltransferase subunit 1: cysN (U5G49_000888); sulfate adenylyltransferase subunit 2: cysD (U5G49_000889).

Modules complete in this genome:
* De novo purine biosynthesis, PRPP + glutamine => IMP (M00048)
* Adenine ribonucleotide biosynthesis, IMP => ADP,ATP (M00049)
* Guanine ribonucleotide biosynthesis, IMP => GDP,GTP (M00050)
* Deoxyribonucleotide biosynthesis, ADP/GDP/CDP/UDP => dATP/dGTP/dCTP/dUTP (M00053)
* PRPP biosynthesis, ribose-5P => PRPP (M00005)
* Guanine ribonucleotide degradation, GMP => Urate (M00959)
* Adenine ribonucleotide degradation, AMP => Urate (M00958)
